Nitrogen metabolism - Cherax quadricarinatus (Australian red claw crayfish)
KEGG pathway cqd00910
Organism: Cherax quadricarinatus (Australian red claw crayfish) (Eukaryotes > Animals > other Arthropods > Crustaceans)
The steps and any description are KEGG's general ones. This genome's genes are matched to them by orthology.
Class: Metabolism > Energy metabolism

[Reactions]
* Ammonia => L-Glutamine. ATP + L-Glutamate + Ammonia <=> ADP + Orthophosphate + L-Glutamine (R00253, EC 6.3.1.2). Catalysed by glutamine synthetase: 128688391, 128688399, 128688416, 138850935.
* L-Glutamate <=> Ammonia. L-Glutamate + NAD+ + H2O <=> 2-Oxoglutarate + Ammonia + NADH + H+ (R00243, EC 1.4.1.3). Catalysed by glutamate dehydrogenase (NAD(P)+): Gdh (128696808).
* L-Glutamate <=> Ammonia. L-Glutamate + NADP+ + H2O <=> 2-Oxoglutarate + Ammonia + NADPH + H+ (R00248, EC 1.4.1.3). Catalysed by glutamate dehydrogenase (NAD(P)+): Gdh.
* L-Glutamine => L-Glutamate. 2 L-Glutamate + NAD+ <=> L-Glutamine + 2-Oxoglutarate + NADH + H+ (R00093, EC 1.4.1.14). Catalysed by glutamate synthase (NADH): 128704206.
* CO2 => HCO3-. HCO3- + H+ <=> CO2 + H2O (R10092, EC 4.2.1.1). Catalysed by carbonic anhydrase: CAH1 (128701856), 128704985; carbonic anhydrase: CAHbeta (128697865); carbonic anhydrase 4: 128691925, 128703692.
